# Mycolic acid biosynthesis - Xylanimonas cellulosilytica
KEGG pathway xce00074
Organism: Xylanimonas cellulosilytica (Prokaryotes > Bacteria > Actinomycetota > Xylanimonas)
Projected from a reference pathway through KEGG orthologs, so not all of it need apply to this organism.
Class: Metabolism > Lipid metabolism

[Reactions]
Acetyl-CoA => Malonyl-CoA. ATP + Acetyl-CoA + HCO3- <=> ADP + Orthophosphate + Malonyl-CoA (R00742, EC 6.4.1.2). Catalysed by acetyl-CoA/propionyl-CoA/long-chain acyl-CoA carboxylase, biotin carboxylase, biotin carboxyl carrier protein: Xcel_1012.
Malonyl-CoA + Acyl-carrier protein => Malonyl-[acyl-carrier protein]. Malonyl-CoA + Acyl-carrier protein <=> CoA + Malonyl-[acyl-carrier protein] (R01626, EC 2.3.1.39). Catalysed by [acyl-carrier-protein] S-malonyltransferase: Xcel_2135.
Long-chain trans-2-enoyl-[acyl-carrier protein] => Long-chain acyl-[acyl-carrier protein]. Long-chain acyl-[acyl-carrier protein] + NAD+ <=> Long-chain trans-2-enoyl-[acyl-carrier protein] + NADH + H+ (R13261, EC 1.3.1.118). Catalysed by meromycolic acid enoyl-[acyl-carrier protein] reductase: Xcel_1417.
Very-long-chain trans-2-enoyl-[acyl-carrier protein] => Very-long-chain acyl-[acyl-carrier protein]. Very-long-chain acyl-[acyl-carrier protein] + NAD+ <=> Very-long-chain trans-2-enoyl-[acyl-carrier protein] + NADH + H+ (R13265, EC 1.3.1.118). Catalysed by meromycolic acid enoyl-[acyl-carrier protein] reductase: Xcel_1417.
Ultra-long-chain mono-unsaturated trans-2-enoyl-[acyl-carrier protein] => Ultra-long-chain mono-unsaturated acyl-[acyl-carrier protein]. Ultra-long-chain mono-unsaturated acyl-[acyl-carrier protein] + NAD+ <=> Ultra-long-chain mono-unsaturated trans-2-enoyl-[acyl-carrier protein] + NADH + H+ (R13269, EC 1.3.1.118). Catalysed by meromycolic acid enoyl-[acyl-carrier protein] reductase: Xcel_1417.
Ultra-long-chain di-unsaturated trans-2-enoyl-[acyl-carrier protein] => Ultra-long-chain di-unsaturated acyl-[acyl-carrier protein]. Ultra-long-chain di-unsaturated acyl-[acyl-carrier protein] + NAD+ <=> Ultra-long-chain di-unsaturated trans-2-enoyl-[acyl-carrier protein] + NADH + H+ (R13273, EC 1.3.1.118). Catalysed by meromycolic acid enoyl-[acyl-carrier protein] reductase: Xcel_1417.
Very-long-chain acyl-CoA => Very-long-chain alpha-carboxyacyl-CoA. ATP + Very-long-chain acyl-CoA + HCO3- <=> ADP + Orthophosphate + Very-long-chain alpha-carboxyacyl-CoA (R13256, EC 6.4.1.-). Catalysed by acetyl-CoA/propionyl-CoA/long-chain acyl-CoA carboxylase, biotin carboxylase, biotin carboxyl carrier protein: Xcel_1012; propionyl-CoA/long-chain acyl-CoA carboxylase carboxyl transferase subunit: Xcel_1021.
Apo-[acyl-carrier protein] => Acyl-carrier protein. CoA + Apo-[acyl-carrier protein] <=> Adenosine 3',5'-bisphosphate + Acyl-carrier protein (R01625, EC 2.7.8.7). Catalysed by holo-[acyl-carrier protein] synthase: Xcel_0668.

[Other genes on the map]
Xcel_2137: phosphopantetheine-binding protein [K02078]
